L-histidine biosynthesis in Flavobacterium petrolei

Class: Amino-acid biosynthesis. Proteins placed by automatic annotation (unreviewed entries).

Sub-pathway: L-histidine from 5-phospho-alpha-D-ribose 1-diphosphate
Step 1 of 9: ATP phosphoribosyltransferase (EC 2.4.2.17). Genes: hisG (DR871_008100, A0A482TQB4)
  1-(5-phospho-beta-D-ribosyl)-ATP + diphosphate = 5-phospho-alpha-D-ribose 1-diphosphate + ATP [RHEA:18473]
Step 3 of 9: phosphoribosyl-AMP cyclohydrolase (EC 3.5.4.19); phosphoribosyl-ATP diphosphatase (EC 3.6.1.31). Genes: hisI (DR871_008065, A0A482TW96)
  1-(5-phospho-beta-D-ribosyl)-5'-AMP + H2O = 1-(5-phospho-beta-D-ribosyl)-5-[(5-phospho-beta-D-ribosylamino)methylideneamino]imidazole-4-carboxamide [RHEA:20049]
  1-(5-phospho-beta-D-ribosyl)-ATP + H2O = 1-(5-phospho-beta-D-ribosyl)-5'-AMP + diphosphate + H(+) [RHEA:22828]
Step 4 of 9: 1-(5-phosphoribosyl)-5-[(5-phosphoribosylamino)methylideneamino]imidazole-4-carboxamide isomerase (EC 5.3.1.16). Genes: hisA (DR871_008075, A0A482TVC6)
  1-(5-phospho-beta-D-ribosyl)-5-[(5-phospho-beta-D-ribosylamino)methylideneamino]imidazole-4-carboxamide = 5-[(5-phospho-1-deoxy-D-ribulos-1-ylimino)methylamino]-1-(5-phospho-beta-D-ribosyl)imidazole-4-carboxamide [RHEA:15469]
Step 5 of 9: imidazole glycerol-phosphate synthase (EC 4.3.2.10). Genes: hisF (DR871_008070, A0A482TL21)
  5-[(5-phospho-1-deoxy-D-ribulos-1-ylimino)methylamino]-1-(5-phospho-beta-D-ribosyl)imidazole-4-carboxamide + L-glutamine = D-erythro-1-(imidazol-4-yl)glycerol 3-phosphate + 5-amino-1-(5-phospho-beta-D-ribosyl)imidazole-4-carboxamide + L-glutamate + H(+) [RHEA:24793]
Step 5 of 9: imidazole glycerol-phosphate synthase (EC 4.3.2.10); glutaminase (EC 3.5.1.2). Genes: hisH (DR871_008080, A0A482THF9)
  5-[(5-phospho-1-deoxy-D-ribulos-1-ylimino)methylamino]-1-(5-phospho-beta-D-ribosyl)imidazole-4-carboxamide + L-glutamine = D-erythro-1-(imidazol-4-yl)glycerol 3-phosphate + 5-amino-1-(5-phospho-beta-D-ribosyl)imidazole-4-carboxamide + L-glutamate + H(+) [RHEA:24793]
  L-glutamine + H2O = L-glutamate + NH4(+) [RHEA:15889]
Step 6 of 9: imidazoleglycerol-phosphate dehydratase (EC 4.2.1.19); histidinol-phosphatase (EC 3.1.3.15). Genes: hisB (DR871_008085, A0A482TX84)
  D-erythro-1-(imidazol-4-yl)glycerol 3-phosphate = 3-(imidazol-4-yl)-2-oxopropyl phosphate + H2O [RHEA:11040]
  L-histidinol phosphate + H2O = L-histidinol + phosphate [RHEA:14465]
Step 7 of 9: histidinol-phosphate transaminase (EC 2.6.1.9). Genes: hisC (DR871_008090, A0A482TLT3)
  L-histidinol phosphate + 2-oxoglutarate = 3-(imidazol-4-yl)-2-oxopropyl phosphate + L-glutamate [RHEA:23744]
Step 9 of 9: histidinol dehydrogenase (EC 1.1.1.23). Genes: hisD (DR871_008095, A0A482TL11)
  L-histidinol + 2 NAD(+) + H2O = L-histidine + 2 NADH + 3 H(+) [RHEA:20641]
